Organism: Nocardia terrae. Proteins placed by automatic annotation (unreviewed entries).

Sub-pathway: UDP-N-acetyl-alpha-D-glucosamine from N-acetyl-alpha-D-glucosamine 1-phosphate
Step 1 of 1: UDP-N-acetylglucosamine diphosphorylase (EC 2.7.7.23); glucosamine-1-phosphate N-acetyltransferase (EC 2.3.1.157). Genes: glmU (GPX89_30910, A0A7K1V513)
  N-acetyl-alpha-D-glucosamine 1-phosphate + UTP + H(+) = UDP-N-acetyl-alpha-D-glucosamine + diphosphate [RHEA:13509]
  alpha-D-glucosamine 1-phosphate + acetyl-CoA = N-acetyl-alpha-D-glucosamine 1-phosphate + CoA + H(+) [RHEA:13725]

Pathway: UDP-N-acetyl-alpha-D-glucosamine biosynthesis (nucleotide-sugar biosynthesis) in Nocardia terrae.
